Pathway: Base excision repair - Neodiprion fabricii
KEGG pathway nfb03410
Organism: Neodiprion fabricii (Eukaryotes > Animals > Insects > Hymenoptera)
Derived from the reference map by orthology, which does not show that the pathway is active here.
Class: Genetic Information Processing > Replication and repair

Base excision repair (BER) is the predominant DNA damage repair pathway for the processing of small base lesions, derived from oxidation and alkylation damages. BER is normally defined as DNA repair initiated by lesion-specific DNA glycosylases and completed by either of the two sub-pathways: short-patch BER where only one nucleotide is replaced and long-patch BER where 2-13 nucleotides are replaced. Each sub-pathway of BER relies on the formation of protein complexes that assemble at the site of the DNA lesion and facilitate repair in a coordinated fashion. This process of complex formation appears to provide an increase in specificity and efficiency to the BER pathway, thereby facilitating the maintenance of genome integrity by preventing the accumulation of highly toxic repair intermediates.

## Genes
Ogg1 (124184058): N-glycosylase/DNA lyase [K03660; EC 3.2.2.-, 4.2.99.18]
Smug (124183142): single-strand selective monofunctional uracil DNA glycosylase [K10800; EC 3.2.2.-]
124186606: DNA-3-methyladenine glycosylase-like [K03652; EC 3.2.2.21]
Rrp1 (124174659): exodeoxyribonuclease [K10771; EC 3.1.11.2]
PNKP (124177773): uncharacterized protein F21D5.5 isoform X1 [K08073; EC 3.1.3.32, 2.7.1.78]
gkt (124180070): probable tyrosyl-DNA phosphodiesterase [K10862; EC 3.1.4.-]
124183701: DNA polymerase beta-like isoform X1 [K02330; EC 2.7.7.7, 4.2.99.-]
124184407: high mobility group protein DSP1-like isoform X1 [K10802]
Parp1 (124174962): poly [ADP-ribose] polymerase isoform X1 [K24070; EC 2.4.2.30]
124185812: poly(ADP-ribose) glycohydrolase-like isoform X1 [K07759; EC 3.2.1.143]
124185704: ADP-ribose glycohydrolase ARH3-like isoform X1 [K11687; EC 3.2.1.143]
Aptx (124184669): aprataxin [K10863; EC 3.6.1.70, 3.6.1.71, 3.6.1.72]
tam (124187854): DNA polymerase subunit gamma-1, mitochondrial [K02332; EC 2.7.7.7]
DNApol-gamma35 (124178366): DNA polymerase subunit gamma-2, mitochondrial [K02333]
DNAlig3 (124175461): DNA ligase 3 isoform X1 [K10776; EC 6.5.1.1]
DNApol-delta (124184572): DNA polymerase delta catalytic subunit isoform X1 [K02327; EC 2.7.7.7]
PolD2 (124181905): DNA polymerase delta subunit 2 [K02328]
DNApol-epsilon255 (124181303): DNA polymerase epsilon catalytic subunit 1 isoform X1 [K02324; EC 2.7.7.7]
DNApol-epsilon58 (124186839): DNA polymerase epsilon subunit 2 [K02325; EC 2.7.7.7]
Chrac-14 (124176974): DNA polymerase epsilon subunit 3 [K02326; EC 2.7.7.7]
PolE4 (124181187): DNA polymerase epsilon subunit 4 [K03506; EC 2.7.7.7]
PCNA (124176077): proliferating cell nuclear antigen [K04802]
Gnf1 (124185943): replication factor [K10754]
